UMP biosynthesis via de novo pathway in Candidatus Ruthia endofausta

Class: Pyrimidine metabolism. Proteins placed by automatic annotation (unreviewed entries).

Sub-pathway: (S)-dihydroorotate from bicarbonate
Step 1 of 3: carbamoyl-phosphate synthase (glutamine-hydrolyzing) (EC 6.3.5.5); glutaminase (EC 3.5.1.2). Genes: carA (HUE58_04415, A0A6N0HQW4)
  hydrogencarbonate + L-glutamine + 2 ATP + H2O = carbamoyl phosphate + L-glutamate + 2 ADP + phosphate + 2 H(+) [RHEA:18633]
  L-glutamine + H2O = L-glutamate + NH4(+) [RHEA:15889]
Step 1 of 3: carbamoyl-phosphate synthase (glutamine-hydrolyzing) (EC 6.3.5.5); carbamoyl-phosphate synthase (ammonia) (EC 6.3.4.16). Genes: carB (HUE58_04405, A0A6N0HPV3)
  hydrogencarbonate + L-glutamine + 2 ATP + H2O = carbamoyl phosphate + L-glutamate + 2 ADP + phosphate + 2 H(+) [RHEA:18633]
  hydrogencarbonate + NH4(+) + 2 ATP = carbamoyl phosphate + 2 ADP + phosphate + 2 H(+) [RHEA:18029]
Step 2 of 3: aspartate carbamoyltransferase (EC 2.1.3.2). Genes: pyrB (HUE58_05940, A0A6N0HQL6)
  carbamoyl phosphate + L-aspartate = N-carbamoyl-L-aspartate + phosphate + H(+) [RHEA:20013]
Step 3 of 3: dihydroorotase (EC 3.5.2.3). Genes: pyrC (HUE58_05710, A0A6N0HQR0)
  (S)-dihydroorotate + H2O = N-carbamoyl-L-aspartate + H(+) [RHEA:24296]

Sub-pathway: UMP from orotate
Step 1 of 2: orotate phosphoribosyltransferase (EC 2.4.2.10). Genes: pyrE (HUE58_05095, A0A6N0HQ74)
  orotidine 5'-phosphate + diphosphate = orotate + 5-phospho-alpha-D-ribose 1-diphosphate [RHEA:10380]
Step 2 of 2: orotidine-5'-phosphate decarboxylase (EC 4.1.1.23). Genes: pyrF (HUE58_01725, A0A6N0HNQ6)
  orotidine 5'-phosphate + H(+) = UMP + CO2 [RHEA:11596]

Not placed at a step:
Member. Genes: pyrD (HUE58_05660, A0A6N0HQC5)
  (S)-dihydroorotate + A = orotate + AH2 [RHEA:18073]
